Organism: Roseovarius gaetbuli. Proteins placed by automatic annotation (unreviewed entries).

Member: carnitine 3-dehydrogenase (EC 1.1.1.108). Genes: lcdH_1 (ROG8370_01409, A0A1X6YYU3)
  carnitine + NAD(+) = 3-dehydrocarnitine + NADH + H(+) [RHEA:19265]

Pathway: carnitine metabolism (amine and polyamine metabolism) in Roseovarius gaetbuli.
